L-methionine biosynthesis via de novo pathway in Ornithinicoccus hortensis

Class: Amino-acid biosynthesis. Proteins placed by automatic annotation (unreviewed entries).

Sub-pathway: L-homoserine from L-aspartate
Step 1 of 3: aspartate kinase (EC 2.7.2.4). Genes: FB467_1188 (A0A542YPR9), FB467_1771 (A0A542YRH8)
  L-aspartate + ATP = 4-phospho-L-aspartate + ADP [RHEA:23776]
Step 2 of 3: aspartate-semialdehyde dehydrogenase (EC 1.2.1.11). Genes: asd (FB467_1770, A0A542YRH7)
  L-aspartate 4-semialdehyde + phosphate + NADP(+) = 4-phospho-L-aspartate + NADPH + H(+) [RHEA:24284]
Step 3 of 3: homoserine dehydrogenase (EC 1.1.1.3). Genes: FB467_3162 (A0A542YV80)
  L-homoserine + NAD(+) = L-aspartate 4-semialdehyde + NADH + H(+) [RHEA:15757]
  L-homoserine + NADP(+) = L-aspartate 4-semialdehyde + NADPH + H(+) [RHEA:15761]

Sub-pathway: L-methionine from L-homocysteine (MetH route)
Step 1 of 1: methionine synthase (EC 2.1.1.13). Genes: FB467_0895 (A0A542YNW4)
  (6S)-5-methyl-5,6,7,8-tetrahydrofolate + L-homocysteine = (6S)-5,6,7,8-tetrahydrofolate + L-methionine [RHEA:11172]

Sub-pathway: O-acetyl-L-homoserine from L-homoserine
Step 1 of 1: homoserine O-acetyltransferase (EC 2.3.1.31). Genes: metXA (FB467_0785, A0A542YNM2)
  L-homoserine + acetyl-CoA = O-acetyl-L-homoserine + CoA [RHEA:13701]
